A KEGG organism pathway
Organism: Candidatus Haliotispira prima (Prokaryotes > Bacteria > Spirochaetota > Haliotispira)
Projected from a reference pathway through KEGG orthologs, so not all of it need apply to this organism.
Only part of this genome's gene assignments is listed here.

## Reaction sequence 1
1) Octanoyl-[acp] => [Lipoyl-carrier protein E2]-N6-octanoyl-L-lysine. Octanoyl-[acp] + Lipoyl-carrier protein E2 <=> [Lipoyl-carrier protein E2]-N6-octanoyl-L-lysine + Acyl-carrier protein (R12427, EC 2.3.1.181). Catalysed by lipoyl(octanoyl) transferase: lipB (P0082_12345).
2) [Lipoyl-carrier protein E2]-N6-octanoyl-L-lysine => Enzyme N6-(dihydrolipoyl)lysine. [Lipoyl-carrier protein E2]-N6-octanoyl-L-lysine + [Fe-S] cluster scaffold protein carrying a [4Fe-4S]2+ cluster + 2 S-Adenosyl-L-methionine + 2 Reduced [2Fe-2S] ferredoxin + 8 H+ <=> Enzyme N6-(dihydrolipoyl)lysine + [Fe-S] cluster scaffold protein + 2 Hydrogen sulfide + 4 Fe2+ + 2 L-Methionine + 2 5'-Deoxyadenosine + 2 Oxidized [2Fe-2S] ferredoxin (R12423, EC 2.8.1.8). Catalysed by lipoyl synthase: lipA (P0082_03750).
3) From the substrate of step 1: Octanoyl-[acp] => [Glycine cleavage system H]-N6-octanoyl-L-lysine. Octanoyl-[acp] + Glycine cleavage system H <=> [Glycine cleavage system H]-N6-octanoyl-L-lysine + Acyl-carrier protein (R12428, EC 2.3.1.181). Catalysed by lipoyl(octanoyl) transferase: lipB.
4) [Glycine cleavage system H]-N6-octanoyl-L-lysine => Dihydrolipoylprotein. [Glycine cleavage system H]-N6-octanoyl-L-lysine + [Fe-S] cluster scaffold protein carrying a [4Fe-4S]2+ cluster + 2 S-Adenosyl-L-methionine + 2 Reduced [2Fe-2S] ferredoxin + 8 H+ <=> Dihydrolipoylprotein + [Fe-S] cluster scaffold protein + 2 Hydrogen sulfide + 4 Fe2+ + 2 L-Methionine + 2 5'-Deoxyadenosine + 2 Oxidized [2Fe-2S] ferredoxin (R12424, EC 2.8.1.8). Catalysed by lipoyl synthase: lipA.

## Reaction sequence 2 (genes listed for only part of it)
1) Pyruvate + Thiamin diphosphate => 2-(alpha-Hydroxyethyl)thiamine diphosphate. Pyruvate + Thiamin diphosphate <=> 2-(alpha-Hydroxyethyl)thiamine diphosphate + CO2 (R00014, EC 1.2.4.1). Catalysed by pyruvate dehydrogenase E1 component: aceE (P0082_03755).
2) 2-(alpha-Hydroxyethyl)thiamine diphosphate + Enzyme N6-(lipoyl)lysine <=> [Dihydrolipoyllysine-residue acetyltransferase] S-acetyldihydrolipoyllysine + Thiamin diphosphate (R03270, EC 1.2.4.1). Catalysed by pyruvate dehydrogenase E1 component: aceE.
3) [Dihydrolipoyllysine-residue acetyltransferase] S-acetyldihydrolipoyllysine => Acetyl-CoA + Enzyme N6-(dihydrolipoyl)lysine. Reaction R02569.
  Alternative to steps 1-3: Pyruvate => Acetyl-CoA. Pyruvate + CoA + NAD+ <=> Acetyl-CoA + CO2 + NADH + H+ (R00209, EC 1.2.1.104). Catalysed by pyruvate dehydrogenase E1 component: aceE; dihydrolipoyl dehydrogenase: lpdA (P0082_03765). Alternatively: 2 Reduced ferredoxin + Acetyl-CoA + CO2 + 2 H+ <=> 2 Oxidized ferredoxin + Pyruvate + CoA (R01196, EC 1.2.7.1). Catalysed by pyruvate-ferredoxin/flavodoxin oxidoreductase: nifJ (P0082_02685). Alternatively: Pyruvate + CoA + Oxidized flavodoxin <=> Acetyl-CoA + CO2 + Reduced flavodoxin (R10866, EC 1.2.8.1). Catalysed by pyruvate-ferredoxin/flavodoxin oxidoreductase: nifJ.
4) Enzyme N6-(dihydrolipoyl)lysine <=> Enzyme N6-(lipoyl)lysine. Enzyme N6-(dihydrolipoyl)lysine + NAD+ <=> Enzyme N6-(lipoyl)lysine + NADH + H+ (R07618, EC 1.8.1.4). Catalysed by dihydrolipoyl dehydrogenase: lpdA.

## Further reactions
  Dihydrolipoylprotein <=> Lipoylprotein. Dihydrolipoylprotein + NAD+ <=> Lipoylprotein + NADH + H+ (R03815, EC 1.8.1.4). Catalysed by dihydrolipoyl dehydrogenase: lpdA.

The pathway described above: Lipoic acid metabolism - Candidatus Haliotispira prima
KEGG pathway hpri00785
Class: Metabolism > Metabolism of cofactors and vitamins

## Modules complete in this genome
  Pyruvate oxidation, pyruvate => acetyl-CoA (M00307)
  Lipoic acid biosynthesis, plants and bacteria, octanoyl-ACP => dihydrolipoyl-E2/H (M00881)
